A KEGG organism pathway
Organism: Devosia algicola (Prokaryotes > Bacteria > Alphaproteobacteria > Devosia)
Projected from a reference pathway through KEGG orthologs, so not all of it need apply to this organism.

## Reactions
  L-Tyrosine <=> 3-(4-Hydroxyphenyl)pyruvate. L-Tyrosine + 2-Oxoglutarate <=> 3-(4-Hydroxyphenyl)pyruvate + L-Glutamate (R00734, EC 2.6.1.57, 2.6.1.9). Catalysed by histidinol-phosphate aminotransferase: PSQ19_11675; aromatic-amino-acid transaminase: PSQ19_17730.
  4-Fumarylacetoacetate => Acetoacetate + Fumarate. Acetoacetate + Fumarate <=> 4-Fumarylacetoacetate + H2O (R01364, EC 3.7.1.2). Catalysed by fumarylacetoacetate (FAA) hydrolase: PSQ19_00805.
  3,4-Dihydroxyphenylacetaldehyde => 3,4-Dihydroxyphenylacetate. 3,4-Dihydroxyphenylacetaldehyde + NAD+ + H2O <=> 3,4-Dihydroxyphenylacetate + NADH + H+ (R03300, EC 1.2.1.39). Catalysed by phenylacetaldehyde dehydrogenase: PSQ19_01255.
  4-Hydroxyphenylacetaldehyde <=> 4-Hydroxyphenylacetate. 4-Hydroxyphenylacetaldehyde + NAD+ + H2O <=> 4-Hydroxyphenylacetate + NADH + H+ (R02695, EC 1.2.1.39). Catalysed by phenylacetaldehyde dehydrogenase: PSQ19_01255.
  3-Fumarylpyruvate => Pyruvate + Fumarate. 3-Fumarylpyruvate + H2O <=> Fumarate + Pyruvate (R01085, EC 3.7.1.20). Catalysed by fumarylpyruvate hydrolase: PSQ19_12040.
  2,4-Dihydroxyhept-2-enedioate => Succinate semialdehyde. Succinate semialdehyde + Pyruvate <=> 2,4-Dihydroxyhept-2-enedioate (R01647, EC 4.1.2.52). Catalysed by 4-hydroxy-2-oxoheptanedioate aldolase: PSQ19_07610, PSQ19_07900.
  Succinate semialdehyde => Succinate. Succinate semialdehyde + NAD+ + H2O <=> Succinate + NADH + H+ (R00713, EC 1.2.1.16). Catalysed by succinate-semialdehyde dehydrogenase / glutarate-semialdehyde dehydrogenase: PSQ19_07980.
  Succinate semialdehyde => Succinate. Succinate semialdehyde + NADP+ + H2O <=> Succinate + NADPH + H+ (R00714, EC 1.2.1.16, 1.2.1.79). Catalysed by succinate-semialdehyde dehydrogenase / glutarate-semialdehyde dehydrogenase: PSQ19_07980.

The pathway described above: Tyrosine metabolism - Devosia algicola
KEGG pathway dag00350
Class: Metabolism > Amino acid metabolism
